Tetrahydrofolate biosynthesis in Microlunatus sagamiharensis

Class: Cofactor biosynthesis. Proteins placed by automatic annotation (unreviewed entries).

Sub-pathway: 2-amino-4-hydroxy-6-hydroxymethyl-7,8-dihydropteridine diphosphate from 7,8-dihydroneopterin triphosphate
Step 3 of 4: dihydroneopterin aldolase (EC 4.1.2.25). Genes: SAMN04488544_3997 (A0A1H2NGQ7)
  7,8-dihydroneopterin = 6-hydroxymethyl-7,8-dihydropterin + glycolaldehyde [RHEA:10540]
Step 4 of 4: 2-amino-4-hydroxy-6-hydroxymethyldihydropteridine diphosphokinase (EC 2.7.6.3). Genes: SAMN04488544_3998 (A0A1H2NGQ1)
  6-hydroxymethyl-7,8-dihydropterin + ATP = (7,8-dihydropterin-6-yl)methyl diphosphate + AMP + H(+) [RHEA:11412]

Sub-pathway: 7,8-dihydrofolate from 2-amino-4-hydroxy-6-hydroxymethyl-7,8-dihydropteridine diphosphate and 4-aminobenzoate
Step 1 of 2: dihydropteroate synthase (EC 2.5.1.15). Genes: SAMN04488544_3996 (A0A1H2NGX7)
  (7,8-dihydropterin-6-yl)methyl diphosphate + 4-aminobenzoate = 7,8-dihydropteroate + diphosphate [RHEA:19949]

Not placed at a step:
Other members. Genes: SAMN04488544_1911 (A0A1H2MF75)
